Fatty acid biosynthesis in Meiothermus luteus

Class: Lipid metabolism. Proteins placed by automatic annotation (unreviewed entries).

Member: beta-ketoacyl-[acyl-carrier-protein] synthase III (EC 2.3.1.180). Genes: fabHA (Mlute_02397, A0A399EHQ6)
  malonyl-[ACP] + acetyl-CoA + H(+) = 3-oxobutanoyl-[ACP] + CO2 + CoA [RHEA:12080]
Member: 3-oxoacyl-[acyl-carrier-protein] reductase (EC 1.1.1.100). Genes: fabG_2 (Mlute_02395, A0A399EFL6)
  a (3R)-hydroxyacyl-[ACP] + NADP(+) = a 3-oxoacyl-[ACP] + NADPH + H(+) [RHEA:17397]
Member: beta-ketoacyl-[acyl-carrier-protein] synthase I (EC 2.3.1.41); beta-ketoacyl-[acyl-carrier-protein] synthase II (EC 2.3.1.179). Genes: fabF (Mlute_02170, A0A399EFY3)
  a fatty acyl-[ACP] + malonyl-[ACP] + H(+) = a 3-oxoacyl-[ACP] + holo-[ACP] + CO2 [RHEA:22836]
  (9Z)-hexadecenoyl-[ACP] + malonyl-[ACP] + H(+) = 3-oxo-(11Z)-octadecenoyl-[ACP] + holo-[ACP] + CO2 [RHEA:55040]
Other members. Genes: acpP (Mlute_02394, A0A399EDP9), accB (Mlute_00822, A0A399EVZ3)
